RNA processing > organelle machinery > RNA modification > C-to-U RNA editing > PPR-type RNA editing factor activities > RNA editing factor (MEF14)
Petunia axillaris, MapMan bin assignment (PLAZA 5.0)

Identifier: 16.11.3.3.4.12
Parent bin: RNA processing > organelle machinery > RNA modification > C-to-U RNA editing > PPR-type RNA editing factor activities

Genes assigned to this bin (1):
- Peaxi162Scf00420g00087
